Vesicle trafficking > clathrin coated vesicle machinery > accessory factor activities > accessory protein *(NECAP)
Solanum tuberosum, MapMan bin assignment (Mercator4 v7, UniTato)

Identifier: 22.5.6.8
Parent bin: Vesicle trafficking > clathrin coated vesicle machinery > accessory factor activities

Genes assigned to this bin (3):
- Soltu.DM.09G021340
- Soltu.DM.06G001400
- Soltu.DM.07G020630
